Clusters of the STRING functional association network
Organism: Staphylococcus aureus subsp. aureus NCTC 8325
Each line gives the genes, then the name.

ptsG, ABD29386.1, ABD29410.1, ABD29596.1, ABD30149.1, ABD30150.1, ABD30522.1, ABD30722.1, ABD30904.1, ABD31608.1, glcB -> Glucose permease domain IIB, and ROK family
ptsG, ABD29410.1, ABD29596.1, ABD30149.1, ABD30150.1, glcB -> Phosphotransferase system, sugar-specific permease EIIA type 1, and Trehalose transport
ABD29597.1, ABD29598.1, ABD31305.1, ABD31306.1, ABD31307.1 -> Hydrolase activity, hydrolyzing O-glycosyl compounds, and pfkB family carbohydrate kinase
ABD29463.1, nanA, ABD29465.1, nanE, nagB, ABD29843.1 -> Amino sugar catabolic process, and ROK family
rimP, nusA, ABD30345.1, ABD30346.1, infB -> Mixed, incl. Ferrous iron transport protein B, and Ribosomal protein L7Ae/L30e/S12e/Gadd45
ABD29389.1, ABD29390.1, ABD29391.1, ABD29392.1, ABD29393.1, ABD29394.1, ABD29395.1, ABD29479.1, ABD29480.1, ABD29481.1, ABD29482.1, ABD29839.1, ABD29840.1, ABD29841.1, ABD31429.1, ABD31430.1, ABD31431.1, mtlD, ABD31963.1, ABD31964.1 -> PTS EIIA type-2 domain, and Fructose and mannose metabolism
ABD29479.1, ABD29480.1, ABD29481.1, ABD29482.1, ABD29839.1, ABD29840.1, ABD29841.1, ABD31429.1, ABD31430.1, ABD31431.1, mtlD, ABD31963.1, ABD31964.1 -> PTS EIIA type-2 domain, and PTS system, Lactose/Cellobiose specific IIB subunit
ABD29840.1, ABD29841.1, ABD31431.1, ABD31963.1, ABD31964.1 -> Fructose transmembrane transport, and 1-phosphofructokinase activity
ABD29389.1, ABD29390.1, ABD29391.1, ABD29392.1, ABD29393.1 -> Phosphoenolpyruvate-dependent sugar phosphotransferase system, EIIA 2, and PTS system sugar-specific permease component
ABD29411.1, lacG, ABD31470.1, ABD31471.1, lacD, lacC, lacB, lacA, lacR, ABD32068.1 -> Lactose catabolic process, and Glucosidase activity
lacG, lacD, lacC, lacB, lacA -> Lactose catabolic process
ABD29278.1, ABD29387.1, ABD29388.1, ABD29409.1, rbsK, rbsD, ABD29416.1, ABD29417.1, ABD29418.1, ABD29419.1, ABD32039.1 -> Mixed, incl. D-ribose catabolic process, and Helix_turn_helix gluconate operon transcriptional repressor
rbsK, rbsD, ABD29416.1, ABD29417.1, ABD29418.1, ABD29419.1 -> Mixed, incl. D-ribose catabolic process, and Sugar transport protein
ABD30680.1, ABD30681.1, ABD30682.1, ABD30683.1, ABD30686.1, ABD30687.1 -> Mixed, incl. Amylase activity, and LacI-type HTH domain
ABD29458.1, ABD29459.1, ABD29460.1, psuG, ABD29462.1 -> Mixed, incl. Pseudouridylate synthase activity, and Winged helix-turn-helix DNA-binding
ABD31807.1, ABD31808.1, ABD31809.1, ABD31810.1, ABD31811.1 -> Mixed, incl. Gluconate transporter, and D-gluconate metabolic process
ABD31415.1, ABD31416.1, ABD31417.1, ABD31419.1, ABD31420.1, ABD31421.1 -> Mixed, incl. Zinc ion transmembrane transport, and HTH ArsR-type DNA-binding domain
secE, secA1, ABD29929.1, ftsY, ffh, secD, ABD30817.1, yidC, secY, secA2, secY2 -> Intracellular transport
ABD30243.1, ABD30244.1, ABD31624.1, ABD31625.1, ABD31626.1, ABD31627.1, ABD31628.1, ABD31629.1, ABD31630.1, ABD31631.1 -> Mixed, incl. Alkylbase DNA N-glycosylase activity, and Galactose mutarotase-like domain superfamily
ABD31624.1, ABD31625.1, ABD31626.1, ABD31627.1, ABD31628.1 -> Mixed, incl. Galactose mutarotase-like domain superfamily, and ABC-2 family transporter protein
ABD30299.1, ABD30300.1, msrA1, msrR, ABD30514.1, ABD30515.1, ABD30516.1, ABD30518.1, ABD30520.1, ABD30521.1, msrB, msrA2, ABD30525.1, ABD31838.1, ABD31839.1, ABD31840.1, ABD31841.1, ABD31842.1 -> Mixed, incl. Oxidoreductase activity, acting on a sulfur group of donors, disulfide as acceptor, and L-serine ammonia-lyase activity
ABD30299.1, ABD30300.1, msrA1, msrR, ABD30514.1, ABD30515.1, ABD30516.1, ABD30518.1, ABD30520.1, ABD30521.1, msrB, msrA2, ABD30525.1 -> Mixed, incl. Oxidoreductase activity, acting on a sulfur group of donors, disulfide as acceptor, and DegV
msrA1, msrR, ABD30521.1, msrB, msrA2 -> Oxidoreductase activity, acting on a sulfur group of donors, disulfide as acceptor, and Signal-anchor
secE, ABD29929.1, secD, yidC, secY -> Protein transport by the Sec complex
ABD30514.1, ABD30515.1, ABD30516.1, ABD30518.1, ABD30520.1 -> Mixed, incl. Acid phosphatase homologues, and Acetyltransferase (GNAT) family
ABD31838.1, ABD31839.1, ABD31840.1, ABD31841.1, ABD31842.1 -> L-serine ammonia-lyase activity, and Phosphotransferase system, EIIC
ABD29267.1, ABD29268.1, ABD29270.1, ABD29271.1, ABD29272.1, ABD29273.1, ABD29274.1, ABD29275.1, ABD29277.1, ABD29295.1, ABD29296.1, ABD29297.1, ABD29298.1, ABD29299.1, ABD29300.1, ABD29301.1, ABD29302.1, ABD29303.1, ABD29304.1, ABD29305.1, ABD29306.1, ABD29307.1, ABD29308.1, ABD29309.1, ABD29310.1, ABD29694.1, ABD29869.1, ABD29870.1, ABD30096.1, ABD30097.1, ABD30098.1, ABD30099.1, ABD31968.1, sasF, gtfB, gtfA, asp3, asp2, asp1, sraP, ABD31983.1, ABD31984.1, ABD31985.1, ABD31986.1, ABD31987.1, ABD32038.1 -> Mixed, incl. O-Antigen nucleotide sugar biosynthesis, and Glycosyl transferase, family 1
ABD29267.1, ABD29268.1, ABD29270.1, ABD29271.1, ABD29272.1, ABD29273.1, ABD29274.1, ABD29275.1, ABD29277.1, ABD29295.1, ABD29296.1, ABD29297.1, ABD29298.1, ABD29299.1, ABD29300.1, ABD29301.1, ABD29302.1, ABD29303.1, ABD29304.1, ABD29305.1, ABD29306.1, ABD29307.1, ABD29308.1, ABD29309.1, ABD29310.1, ABD31983.1, ABD31984.1, ABD31985.1, ABD31986.1, ABD31987.1, ABD32038.1 -> Mixed, incl. O-Antigen nucleotide sugar biosynthesis, and Peptidyl-tyrosine modification
ABD29295.1, ABD29296.1, ABD29297.1, ABD29298.1, ABD29299.1, ABD29300.1, ABD29301.1, ABD29302.1, ABD29303.1, ABD29304.1, ABD29305.1, ABD29306.1, ABD29307.1, ABD29308.1, ABD29309.1, ABD29310.1, ABD31983.1, ABD31984.1, ABD31985.1, ABD31986.1, ABD31987.1 -> Mixed, incl. O-Antigen nucleotide sugar biosynthesis, and Peptidyl-tyrosine modification
ABD29295.1, ABD29296.1, ABD29297.1, ABD29298.1, ABD29299.1, ABD29300.1, ABD29301.1, ABD29302.1, ABD29303.1, ABD29304.1, ABD29305.1, ABD29306.1, ABD29307.1, ABD29308.1, ABD29309.1, ABD29310.1 -> O-Antigen nucleotide sugar biosynthesis, and Peptidyl-tyrosine modification
ABD29298.1, ABD29299.1, ABD29300.1, ABD29301.1, ABD29303.1, ABD29304.1, ABD29305.1, ABD29306.1, ABD29307.1, ABD29308.1 -> Mixed, incl. UDP-glucose 4-epimerase activity, and O-Antigen nucleotide sugar biosynthesis
ABD29298.1, ABD29299.1, ABD29300.1, ABD29301.1, ABD29306.1 -> Polysaccharide biosynthesis protein, CapD-like domain, and UDP-N-acetylglucosamine 2-epimerase
ABD31983.1, ABD31984.1, ABD31985.1, ABD31986.1, ABD31987.1 -> Mixed, incl. AAA domain, and Chain length determinant protein
ABD29267.1, ABD29268.1, ABD29270.1, ABD29271.1, ABD29272.1, ABD29273.1, ABD29274.1, ABD29275.1, ABD29277.1, ABD32038.1 -> Mixed, incl. O-Antigen ligase, and Bacterial sugar transferase
ABD29271.1, ABD29272.1, ABD29273.1, ABD29274.1, ABD29275.1 -> Mixed, incl. O-Antigen ligase, and Bacterial sugar transferase
ABD29694.1, ABD30096.1, ABD30097.1, ABD30098.1, ABD30099.1, ABD31968.1, sasF, gtfB, gtfA, asp3, asp2, asp1, sraP -> Mixed, incl. Glycosyl transferases group 1, and Translocation
gtfB, gtfA, asp3, asp2, asp1 -> Protein N-acetylglucosaminyltransferase complex, and Translocation
tarI, tarJ, tarK, tarF, tarI-2, tarJ-2, tarL, ABD29403.1, tarA, tagH, ABD29777.1, tarB, tarD, ABD29893.1, ABD31064.1, ABD31065.1, ABD31066.1, recX, ABD31070.1, ABD31071.1, ABD31657.1 -> Mixed, incl. Teichoic acid biosynthesis, and Carbohydrate derivative transport
tarI, tarJ, tarK, tarF, tarI-2, tarJ-2, tarL, ABD29403.1, tagH, ABD29777.1, tarB, tarD, ABD31657.1 -> Teichoic acid biosynthesis, and ABC-2 transporter
tarF, tagH, ABD29777.1, tarB, tarD -> CDP-glycerol glycerophosphotransferase, and ABC-2 transporter
